A KEGG organism pathway
Organism: Kosakonia oryzae (Prokaryotes > Bacteria > Enterobacteria > Kosakonia)
Genes are placed on KEGG's reference pathway by orthology. The organism may not use every step.

Interactions and regulation (reference wiring, genes placed by orthology)
  Key: -> activation, -| inhibition, => induced expression, =| repressed expression, --- binding, -+- dissociation, ..> indirect effect, -/- lost interaction, ... state change.
  C18G peptide -> phoQ
  phoQ -> phoP
  phoP => pagP; arnB; arnC; arnA; AWR26_01320 [arnD]; arnT; arnE; AWR26_01335 [arnF]
  pmrB -> pmrA
  pmrA => arnB; arnC; arnA; AWR26_01320 [arnD]; arnT; arnE; AWR26_01335 [arnF]; eptA
  sapA --- sapB
  sapD --- sapB
  sapF --- sapC
  nlpE -> cpxA
  cpxA -> cpxR
  cpxR => amiC/amiA/amiB; ldtA group (ldtA, ldtB, AWR26_14230 [ldtA_B_C_E], AWR26_15375 [ldtA_B_C_E]); degP; dsbA; ppiA; marA/AWR26_09340 [marA]
  marA/AWR26_09340 [marA] => acrA/AWR26_05145 [acrA]; acrB/AWR26_05140 [acrB]; tolC
  acrA/AWR26_05145 [acrA] --- acrB/AWR26_05140 [acrB]
  the complex of acrA/AWR26_05145 [acrA] + acrB/AWR26_05140 [acrB] --- tolC
  lpxA -> KDO2-lipid A
  AWR26_14980 [dltD] --- AWR26_14985 [dltB]
  AWR26_14995 [dltC] --- D-Alanine

Genes
  phoQ (AWR26_15270): two-component system sensor histidine kinase PhoQ [K07637; EC 2.7.13.3]
  phoP (AWR26_15265): two-component system response regulator PhoP [K07660]
  eptB (AWR26_00885): kdo(2)-lipid [K12975; EC 2.7.8.42]
  pagP (AWR26_17950): lipid IV(A) palmitoyltransferase PagP [K12973; EC 2.3.1.251]
  arnB (AWR26_01305): UDP-4-amino-4-deoxy-L-arabinose aminotransferase [K07806; EC 2.6.1.87]
  arnC (AWR26_01310): undecaprenyl-phosphate 4-deoxy-4-formamido-L-arabinose transferase [K10012; EC 2.4.2.53]
  arnA (AWR26_01315): bifunctional UDP-4-amino-4-deoxy-L-arabinose formyltransferase/UDP-glucuronic acid oxidase ArnA [K10011; EC 2.1.2.13, 1.1.1.305]
  AWR26_01320: 4-deoxy-4-formamido-L-arabinose-phosphoundecaprenol deformylase [K13014; EC 3.5.1.-]
  arnT (AWR26_01325): lipid IV(A) 4-amino-4-deoxy-L-arabinosyltransferase [K07264; EC 2.4.2.43]
  arnE (AWR26_01330): 4-amino-4-deoxy-L-arabinose-phosphoundecaprenol flippase subunit ArnE [K12962]
  AWR26_01335: 4-amino-4-deoxy-L-arabinose-phospho-UDP flippase [K12963]
  pmrB (AWR26_17300): two-component system sensor histidine kinase PmrB [K07643; EC 2.7.13.3]
  pmrA (AWR26_17295): two-component system response regulator PmrA [K07771]
  eptA (AWR26_17290): phosphoethanolamine transferase EptA [K03760; EC 2.7.8.43]
  sapA (AWR26_11975): peptide ABC transporter substrate-binding protein SapA [K19226]
  sapB (AWR26_11970): putrescine ABC transporter permease SapB [K19227]
  sapC (AWR26_11965): peptide ABC transporter permease SapC [K19228]
  sapD (AWR26_11960): peptide ABC transporter ATP-binding protein SapD [K19229]
  sapF (AWR26_11955): peptide ABC transporter ATP-binding protein SapF [K19230]
  nlpE (AWR26_20555): envelope stress response activation lipoprotein NlpE [K06079]
  cpxA (AWR26_25825): envelope stress sensor histidine kinase CpxA [K07640; EC 2.7.13.3]
  cpxR (AWR26_25820): envelope stress response regulator transcription factor CpxR [K07662]
  amiC (AWR26_04670): N-acetylmuramoyl-L-alanine amidase AmiC [K01448; EC 3.5.1.28]
  amiA (AWR26_07130): N-acetylmuramoyl-L-alanine amidase AmiA [K01448; EC 3.5.1.28]
  amiB (AWR26_22915): N-acetylmuramoyl-L-alanine amidase AmiB [K01448; EC 3.5.1.28]
  ldtA (AWR26_09285): L,D-transpeptidase [K19236]
  AWR26_14230: L,D-transpeptidase family protein [K19236]
  AWR26_15375: L,D-transpeptidase family protein [K19236]
  ldtB (AWR26_17060): L,D-transpeptidase [K19236]
  degP (AWR26_20705): serine endoprotease DegP [K04771; EC 3.4.21.107]
  dsbA (AWR26_24380): thiol:disulfide interchange protein DsbA [K03673; EC 1.8.4.15]
  ppiA (AWR26_01865): peptidylprolyl isomerase [K03767; EC 5.2.1.8]
  AWR26_09340: helix-turn-helix domain-containing protein [K13632]
  marA (AWR26_13575): MDR efflux pump AcrAB transcriptional activator MarA [K13632]
  AWR26_05145: efflux RND transporter periplasmic adaptor subunit [K03585]
  acrA (AWR26_19035): multidrug efflux RND transporter periplasmic adaptor subunit AcrA [K03585]
  AWR26_05140: efflux RND transporter permease subunit [K18138]
  acrB (AWR26_19040): multidrug efflux RND transporter permease subunit AcrB [K18138]
  tolC (AWR26_03250): outer membrane channel protein TolC [K12340]
  lpxA (AWR26_20615): acyl-ACP--UDP-N-acetylglucosamine O-acyltransferase [K00677; EC 2.3.1.129]
  AWR26_14990: AMP-binding protein [K03367; EC 6.1.1.13]
  AWR26_14985: membrane-bound O-acyltransferase [K03739]
  AWR26_14995: acyl carrier protein [K14188; EC 6.1.1.13]
  AWR26_14980: DltD [K03740]

This pathway is Cationic antimicrobial peptide (CAMP) resistance - Kosakonia oryzae.
KEGG pathway kor01503
Class: Human Diseases > Drug resistance: antimicrobial
